Acetyl-CoA biosynthesis in Thermomonas hydrothermalis

Class: Metabolic intermediate biosynthesis. Proteins placed by automatic annotation (unreviewed entries).

Sub-pathway: acetyl-CoA from acetate
Step 1 of 2: acetate kinase (EC 2.7.2.1). Genes: ackA (SAMN02745204_02315, A0A1M5AXU1)
  acetate + ATP = acetyl phosphate + ADP [RHEA:11352]
